Gpr22
Organism: Rattus norvegicus (translated from human by orthology)
Identifier: A0A5H1ZRU0

Regulation collected from pathway and interaction resources:
E2f4 regulates transcription of Gpr22 [HTRIdb; PMID 17531812]